KBase model GCF_001908275.1: Glycine, serine and threonine metabolism
Organism: Paenibacillus xylanexedens
23 reactions and 33 genes.
The model file names no subsystems; reactions are grouped by the subsystem or pathway that their identifiers have in BiGG, VMH, KEGG or MetaCyc, so a group may be only a fragment of its pathway.

1. ATP:L-aspartate 4-phosphotransferase (rxn00337_c0), EC 2.7.2.4
   ATP + L-Aspartate <-> ADP + 4-Phospho-L-aspartate  (cytosol)
   Genes: BS614_RS23140 and dapG [BS614_RS15295]

2. L-Aspartate-4-semialdehyde:NADP+ oxidoreductase (phosphorylating) (rxn01643_c0), EC 1.2.1.11
   NADPH + H+ + 4-Phospho-L-aspartate -> NADP + Phosphate + L-Aspartate4-semialdehyde  (cytosol)
   Genes: asd [BS614_RS17440]

3. L-Homoserine:NAD+ oxidoreductase (rxn01301_c0), EC 1.1.1.3
   NAD + L-Homoserine <-> NADH + H+ + L-Aspartate4-semialdehyde  (cytosol)
   Genes: BS614_RS27265

4. L-Homoserine:NADP+ oxidoreductase (rxn01302_c0), EC 1.1.1.3
   NADP + L-Homoserine <-> NADPH + H+ + L-Aspartate4-semialdehyde  (cytosol)
   Genes: BS614_RS27265

5. ATP:(R)-glycerate 3-phosphotransferase (rxn01102_c0), EC 2.7.1.31
   ATP + Glycerate <-> ADP + H+ + 3-Phosphoglycerate  (cytosol)
   Genes: BS614_RS02160 and BS614_RS29220

6. 3-Phospho-D-glycerate:NAD+ 2-oxidoreductase (rxn01101_c0), EC 1.1.1.95
   NAD + 3-Phosphoglycerate <-> NADH + H+ + 3-Phosphonooxypyruvate  (cytosol)
   Genes: BS614_RS10235 and BS614_RS17000 and serA [BS614_RS22720]

7. 3-Phosphoserine:2-oxoglutarate aminotransferase (rxn02914_c0), EC 2.6.1.52
   2-Oxoglutarate + phosphoserine <-> L-Glutamate + 3-Phosphonooxypyruvate  (cytosol)
   Genes: serC [BS614_RS13015]

8. ATP:L-homoserine O-phosphotransferase (rxn01300_c0), EC 2.7.1.39
   ATP + L-Homoserine <-> ADP + H+ + O-Phospho-L-homoserine  (cytosol)
   Genes: BS614_RS07920 and BS614_RS21420 and thrB [BS614_RS27255]

9. O-phospho-L-homoserine phosphate-lyase (adding water;L-threonine-forming) (rxn01069_c0), EC 4.2.3.1, 4.2.99.2
   H2O + O-Phospho-L-homoserine -> Phosphate + L-Threonine  (cytosol)
   Genes: thrC [BS614_RS27260]

10. L-threonine ammonia-lyase (2-oxobutanoate-forming) (rxn00737_c0), EC 4.3.1.19
   L-Threonine -> NH3 + 2-Oxobutyrate  (cytosol)
   Genes: ilvA [BS614_RS07365]

11. L-Threonine:NAD+ oxidoreductase (rxn01068_c0), EC 1.1.1.103
   NAD + L-Threonine <-> NADH + H+ + L-2-Amino-acetoacetate  (cytosol)
   Genes: BS614_RS20255

12. Acetyl-CoA:glycine C-acetyltransferase (rxn00274_c0), EC 2.3.1.29
   Acetyl-CoA + Glycine <-> CoA + L-2-Amino-acetoacetate  (cytosol)
   Genes: BS614_RS20250

13. L-threonine acetaldehyde-lyase (glycine-forming) (rxn00541_c0), EC 4.1.2.5
   L-Threonine <-> Glycine + Acetaldehyde  (cytosol)
   Genes: BS614_RS17950 and BS614_RS08435

14. 5,10-Methylenetetrahydrofolate:glycine hydroxymethyltransferase (rxn00692_c0), EC 2.1.2.1
   H2O + Glycine + 5-10-Methylenetetrahydrofolate <-> L-Serine + Tetrahydrofolate  (cytosol)
   Genes: glyA [BS614_RS18500] and BS614_RS00255

15. L-serine ammonia-lyase (rxn00165_c0), EC 4.2.1.13, 4.3.1.17, 4.3.1.19
   L-Serine -> NH3 + Pyruvate  (cytosol)
   Genes: sdaAA [BS614_RS06005] and sdaAB [BS614_RS06000]

16. L-Serine:pyruvate aminotransferase (rxn00422_c0), EC 2.6.1.51
   Pyruvate + L-Serine <-> L-Alanine + Hydroxypyruvate  (cytosol)
   Genes: BS614_RS20775

17. L-serine hydro-lyase [adding 1-C-(indol-3-yl)glycerol 3-phosphate; L-tryptophan and glyceraldehyde-3-phosphate-forming] (rxn01964_c0), EC 4.2.1.20
   L-Serine + Indoleglycerol phosphate -> H2O + L-Tryptophan + Glyceraldehyde3-phosphate  (cytosol)
   Genes: trpA [BS614_RS22500] and trpB [BS614_RS22505]

18. S-aminomethyldihydrolipoylprotein:(6S)-tetrahydrofolate aminomethyltransferase (ammonia-forming) (rxn06600_c0), EC 2.1.2.10
   Tetrahydrofolate + S-Aminomethyldihydrolipoylprotein -> NH3 + 5-10-Methylenetetrahydrofolate + Dihydrolipolprotein  (cytosol)
   Genes: gcvT [BS614_RS26775] and gcvH [BS614_RS26770]

19. dihydrolipoylprotein:NAD+ oxidoreductase (rxn06493_c0), EC 1.8.1.4
   NAD + Dihydrolipolprotein <-> NADH + H+ + Lipoylprotein  (cytosol)
   Genes: gcvH [BS614_RS26770] or (gcvPA [BS614_RS26780] and gcvPB [BS614_RS26785] and gcvH [BS614_RS26770])

20. glycine:lipoylprotein oxidoreductase (decarboxylating and acceptor-aminomethylating) (rxn06377_c0), EC 1.4.4.2
   Glycine + H+ + Lipoylprotein -> CO2 + S-Aminomethyldihydrolipoylprotein  (cytosol)
   Genes: gcvPB [BS614_RS26785] or gcvPA [BS614_RS26780]

21. glycine:oxygen oxidoreductase (deaminating) (rxn00269_c0), EC 1.4.3.19, 1.4.3.2, 1.4.3.3
   H2O + O2 + Glycine -> NH3 + H2O2 + Glyoxalate  (cytosol)
   Genes: thiO [BS614_RS21240]

22. O-phospho-L-serine phosphohydrolase (rxn00420_c0), EC 3.1.3.3
   H2O + phosphoserine -> Phosphate + L-Serine  (cytosol)
   Genes: BS614_RS24340

23. L-cystathionine cysteine-lyase (deaminating; 2-oxobutanoate-forming) (rxn00742_c0), EC 4.4.1.1
   H2O + Cystathionine -> NH3 + L-Cysteine + 2-Oxobutyrate  (cytosol)
   Genes: BS614_RS24800

Genes: sdaAA, sdaAB, gcvH, gcvPA, gcvPB, BS614_RS23140, dapG, BS614_RS02160, BS614_RS29220, glyA, BS614_RS00255, thiO, BS614_RS27265, asd, ilvA, BS614_RS20775, BS614_RS07920, BS614_RS21420, thrB, BS614_RS24340, thrC, BS614_RS10235, BS614_RS17000, serA, gcvT, BS614_RS20255, BS614_RS24800, BS614_RS17950, BS614_RS08435, trpA, trpB, BS614_RS20250, serC